# Chromatin organisation > post-translational histone modification > histone acetylation > NuA4 histone acetyltransferase complex > module shared with NuA4/SWR1 complexes > component YAF9

Organism: Cucumis sativus L.
Source: MapMan bin assignment (PLAZA 5.0)

Genes assigned to this bin (1):
- CsaV3_6G047010

Identifier: 12.3.1.1.5.2
Parent bin: Chromatin organisation > post-translational histone modification > histone acetylation > NuA4 histone acetyltransferase complex > module shared with NuA4/SWR1 complexes
